Organism: Allium sativum
Source: MapMan bin assignment (PLAZA 5.0)

Genes assigned to this bin (11):
Asa0G04158, Asa1G02113, Asa2G03389, Asa3G00580, Asa3G00581, Asa3G04277, Asa3G04306, Asa4G04562, Asa4G04565, Asa8G05060, Asa8G05632

MapMan bin: Redox homeostasis > thiol-based redox regulation > thioredoxin reductase activities > NADPH-dependent thioredoxin reductase
Identifier: 10.4.1.1
Parent bin: Redox homeostasis > thiol-based redox regulation > thioredoxin reductase activities
